# Alanine, aspartate and glutamate metabolism - Halomicrobium mukohataei
KEGG pathway hmu00250
Organism: Halomicrobium mukohataei (Prokaryotes > Archaea > Methanobacteriota > Halomicrobium)
Projected from a reference pathway through KEGG orthologs, so not all of it need apply to this organism.
Class: Metabolism > Amino acid metabolism

GABA (gamma-Aminobutyrate) shunt (module M00027, partly present):
1) L-Glutamate => 4-Aminobutanoate. Reaction R00261. No gene is listed for this step.
2) 4-Aminobutanoate <=> Succinate semialdehyde. 4-Aminobutanoate + 2-Oxoglutarate <=> Succinate semialdehyde + L-Glutamate (R01648, EC 2.6.1.19). Catalysed by 4-aminobutyrate aminotransferase: Hmuk_2207.
3) Succinate semialdehyde => Succinate. Succinate semialdehyde + NAD+ + H2O <=> Succinate + NADH + H+ (R00713, EC 1.2.1.16). Catalysed by succinate-semialdehyde dehydrogenase / glutarate-semialdehyde dehydrogenase: Hmuk_1328. Alternatively: Succinate semialdehyde + NADP+ + H2O <=> Succinate + NADPH + H+ (R00714, EC 1.2.1.16, 1.2.1.79). Catalysed by succinate-semialdehyde dehydrogenase / glutarate-semialdehyde dehydrogenase: Hmuk_1328.

Further reactions:
* L-Glutamate <=> Ammonia + 2-Oxoglutarate. L-Glutamate + NAD+ + H2O <=> 2-Oxoglutarate + Ammonia + NADH + H+ (R00243, EC 1.4.1.3). Catalysed by glutamate dehydrogenase (NAD(P)+): Hmuk_3380, Hmuk_3114, Hmuk_3134.
* L-Glutamate <=> Ammonia + 2-Oxoglutarate. L-Glutamate + NADP+ + H2O <=> 2-Oxoglutarate + Ammonia + NADPH + H+ (R00248, EC 1.4.1.3). Catalysed by glutamate dehydrogenase (NAD(P)+): Hmuk_3380, Hmuk_3114, Hmuk_3134.
* L-Glutamate => L-Glutamine. ATP + L-Glutamate + Ammonia <=> ADP + Orthophosphate + L-Glutamine (R00253, EC 6.3.1.2). Catalysed by glutamine synthetase: Hmuk_0709.
* L-Glutamine => Ammonia + L-Glutamate. L-Glutamine + H2O <=> L-Glutamate + Ammonia (R00256, EC 3.5.1.2, 6.3.5.5). Catalysed by carbamoyl-phosphate synthase large subunit: Hmuk_1632, Hmuk_1462; carbamoyl-phosphate synthase small subunit: Hmuk_1553; phosphoribosylformylglycinamidine synthase subunit PurQ / glutaminase: Hmuk_1426.
* L-Glutamine => Carbamoyl phosphate. 2 ATP + L-Glutamine + HCO3- + H2O <=> 2 ADP + Orthophosphate + L-Glutamate + Carbamoyl phosphate (R00575, EC 6.3.5.5). Catalysed by carbamoyl-phosphate synthase large subunit: Hmuk_1632, Hmuk_1462; carbamoyl-phosphate synthase small subunit: Hmuk_1553.
* L-Glutamine => D-Glucosamine 6-phosphate. L-Glutamine + D-Fructose 6-phosphate <=> L-Glutamate + D-Glucosamine 6-phosphate (R00768, EC 2.6.1.16). Catalysed by glutamine---fructose-6-phosphate transaminase (isomerizing): Hmuk_1631, Hmuk_2043.
* L-Glutamine => 5-Phosphoribosylamine. 5-Phosphoribosylamine + Diphosphate + L-Glutamate <=> L-Glutamine + 5-Phospho-alpha-D-ribose 1-diphosphate + H2O (R01072, EC 2.4.2.14). Catalysed by amidophosphoribosyltransferase: Hmuk_2095.
* Pyruvate => L-Alanine. L-Alanine + NAD+ + H2O <=> Pyruvate + Ammonia + NADH + H+ (R00396, EC 1.4.1.1). Catalysed by alanine dehydrogenase: Hmuk_0978.
* L-Aspartate <=> Oxaloacetate. L-Aspartate + 2-Oxoglutarate <=> Oxaloacetate + L-Glutamate (R00355, EC 2.6.1.1). Catalysed by aspartate aminotransferase: Hmuk_2821, Hmuk_1911, Hmuk_2962.
* L-Aspartate => Oxaloacetate. L-Aspartate + H2O + Oxygen <=> Oxaloacetate + Ammonia + Hydrogen peroxide (R00357, EC 1.4.3.16). Catalysed by L-aspartate oxidase: Hmuk_1496.
* L-Asparagine => L-Aspartate. L-Asparagine + H2O <=> L-Aspartate + Ammonia (R00485, EC 3.5.1.1). Catalysed by L-asparaginase / beta-aspartyl-peptidase: Hmuk_1507.
* L-Aspartate <=> L-Asparagine. ATP + L-Aspartate + L-Glutamine + H2O <=> AMP + Diphosphate + L-Asparagine + L-Glutamate (R00578, EC 6.3.5.4). Catalysed by asparagine synthase (glutamine-hydrolysing): Hmuk_1987.
* L-Aspartate => N6-(1,2-Dicarboxyethyl)-AMP. GTP + IMP + L-Aspartate <=> GDP + Orthophosphate + N6-(1,2-Dicarboxyethyl)-AMP (R01135, EC 6.3.4.4). Catalysed by adenylosuccinate synthase: Hmuk_0692, Hmuk_2175.
* N6-(1,2-Dicarboxyethyl)-AMP => Fumarate. N6-(1,2-Dicarboxyethyl)-AMP <=> Fumarate + AMP (R01083, EC 4.3.2.2). Catalysed by adenylosuccinate lyase: Hmuk_3158.
* L-Aspartate => N-Carbamoyl-L-aspartate. Carbamoyl phosphate + L-Aspartate <=> Orthophosphate + N-Carbamoyl-L-aspartate (R01397, EC 2.1.3.2). Catalysed by aspartate carbamoyltransferase catalytic subunit: Hmuk_2301; aspartate carbamoyltransferase regulatory subunit: Hmuk_2302.
* L-Aspartate => N-(L-Arginino)succinate. ATP + L-Citrulline + L-Aspartate <=> AMP + Diphosphate + N-(L-Arginino)succinate (R01954, EC 6.3.4.5). Catalysed by argininosuccinate synthase: Hmuk_0769.
* N-(L-Arginino)succinate => Fumarate. N-(L-Arginino)succinate <=> Fumarate + L-Arginine (R01086, EC 4.3.2.1). Catalysed by argininosuccinate lyase: Hmuk_0770.
